A KEGG organism pathway
Organism: Colius striatus (speckled mousebird) (Eukaryotes > Animals > Birds > other Telluraves)
Projected from a reference pathway through KEGG orthologs, so not all of it need apply to this organism.

## Reaction sequence 1
Step 1: Propanoyl-CoA => (S)-Methylmalonyl-CoA. ATP + Propanoyl-CoA + HCO3- <=> ADP + Orthophosphate + (S)-Methylmalonyl-CoA (R01859, EC 6.4.1.3). Catalysed by propionyl-CoA carboxylase alpha subunit: PCCA (104563791); propionyl-CoA carboxylase beta subunit: PCCB (104560289).
Step 2: (S)-Methylmalonyl-CoA <=> (R)-Methylmalonyl-CoA. (R)-Methylmalonyl-CoA <=> (S)-Methylmalonyl-CoA (R02765, EC 5.1.99.1). Catalysed by methylmalonyl-CoA/ethylmalonyl-CoA epimerase: MCEE (104552314).
Step 3: (R)-Methylmalonyl-CoA <=> Succinyl-CoA (R00833, EC 5.4.99.2). Catalysed by methylmalonyl-CoA mutase: MMUT (104555470).

## Reaction sequence 2 (genes listed for only part of it)
Step 1: Propanoyl-CoA <=> Propenoyl-CoA. Electron-transferring flavoprotein + Propanoyl-CoA <=> Reduced electron-transferring flavoprotein + Propenoyl-CoA (R04432, EC 1.3.8.1). Catalysed by butyryl-CoA dehydrogenase: ACADS (104564010). Alternatively: Propanoyl-CoA + Oxygen <=> Propenoyl-CoA + Hydrogen peroxide (R12356, EC 1.3.3.6). Catalysed by acyl-CoA oxidase: ACOX3 (104550676), ACOX1 (104558957).
Step 2: Propenoyl-CoA <=> 3-Hydroxypropionyl-CoA. 3-Hydroxypropionyl-CoA <=> Propenoyl-CoA + H2O (R03045, EC 4.2.1.17). Catalysed by enoyl-CoA hydratase: ECHS1 (104553786); enoyl-CoA hydratase / 3-hydroxyacyl-CoA dehydrogenase / 3,2-trans-enoyl-CoA isomerase: EHHADH (104558711); enoyl-CoA hydratase / long-chain 3-hydroxyacyl-CoA dehydrogenase: HADHA (104557761).
Step 3: 3-Hydroxypropionyl-CoA => 3-Hydroxypropanoate. 3-Hydroxypropanoate + CoA <=> 3-Hydroxypropionyl-CoA + H2O (R03158, EC 3.1.2.4). Catalysed by 3-hydroxyisobutyryl-CoA hydrolase: HIBCH (104563610).
Step 4: 3-Hydroxypropanoate <=> 3-Oxopropanoate. Reaction R01608. No gene is listed for this step.
Step 5: 3-Oxopropanoate => Acetyl-CoA. 3-Oxopropanoate + CoA + NAD+ <=> Acetyl-CoA + CO2 + NADH + H+ (R00705, EC 1.2.1.18, 1.2.1.27). Catalysed by malonate-semialdehyde dehydrogenase (acetylating) / methylmalonate-semialdehyde dehydrogenase: ALDH6A1 (104554922). Alternatively: 3-Oxopropanoate + CoA + NADP+ <=> Acetyl-CoA + CO2 + NADPH + H+ (R00706, EC 1.2.1.18). Catalysed by malonate-semialdehyde dehydrogenase (acetylating) / methylmalonate-semialdehyde dehydrogenase: ALDH6A1.

## Further reactions
- Propanoyl-CoA <=> Propionyladenylate. Propionyladenylate + CoA <=> AMP + Propanoyl-CoA (R00926, EC 6.2.1.1, 6.2.1.17). Catalysed by acetyl-CoA synthetase: ACSS1 (104558871), ACSS2 (104561277); propionyl-CoA synthetase: ACSS3 (104558474).
- Propionyladenylate <=> Propanoate. ATP + Propanoate <=> Diphosphate + Propionyladenylate (R01354, EC 6.2.1.1, 6.2.1.17). Catalysed by acetyl-CoA synthetase: ACSS1, ACSS2; propionyl-CoA synthetase: ACSS3.
- Thiamin diphosphate + 2-Oxobutanoate => 2-(alpha-Hydroxypropyl)thiamine diphosphate. 2-Oxobutanoate + Thiamin diphosphate <=> 2-(alpha-Hydroxypropyl)thiamine diphosphate + CO2 (R10996, EC 1.2.4.4). Catalysed by 2-oxoisovalerate dehydrogenase E1 component subunit beta: BCKDHB (104549209).
- 2-(alpha-Hydroxypropyl)thiamine diphosphate + Enzyme N6-(lipoyl)lysine <=> Enzyme N6-(S-propyldihydrolipoyl)lysine + Thiamin diphosphate (R10997, EC 1.2.4.4). Catalysed by 2-oxoisovalerate dehydrogenase E1 component subunit beta: BCKDHB.
- Enzyme N6-(S-propyldihydrolipoyl)lysine => Enzyme N6-(dihydrolipoyl)lysine + Propanoyl-CoA. Propanoyl-CoA + Enzyme N6-(dihydrolipoyl)lysine <=> CoA + Enzyme N6-(S-propyldihydrolipoyl)lysine (R10998, EC 2.3.1.168). Catalysed by 2-oxoisovalerate dehydrogenase E2 component (dihydrolipoyl transacylase): DBT (104550262).
- Enzyme N6-(dihydrolipoyl)lysine => Enzyme N6-(lipoyl)lysine. Enzyme N6-(dihydrolipoyl)lysine + NAD+ <=> Enzyme N6-(lipoyl)lysine + NADH + H+ (R07618, EC 1.8.1.4). Catalysed by dihydrolipoyl dehydrogenase: DLD (104558886).
- beta-Alanine <=> 3-Oxopropanoate. beta-Alanine + 2-Oxoglutarate <=> 3-Oxopropanoate + L-Glutamate (R00908, EC 2.6.1.19). Catalysed by 4-aminobutyrate aminotransferase / (S)-3-amino-2-methylpropionate transaminase: ABAT (104562125).
- Acetyl-CoA => Malonyl-CoA. ATP + Acetyl-CoA + HCO3- <=> ADP + Orthophosphate + Malonyl-CoA (R00742, EC 6.4.1.2). Catalysed by acetyl-CoA carboxylase / biotin carboxylase 1: ACACA (104560473).
- Malonyl-CoA => Acetyl-CoA. Malonyl-CoA <=> Acetyl-CoA + CO2 (R00233, EC 4.1.1.9). Catalysed by malonyl-CoA decarboxylase: MLYCD (104556807).
- (S)-Methylmalonyl-CoA => Propanoyl-CoA. (S)-Methylmalonyl-CoA <=> Propanoyl-CoA + CO2 (R00923, EC 4.1.1.-). Catalysed by ethylmalonyl-CoA/methylmalonyl-CoA decarboxylase: ECHDC1 (104561419).
- (S)-Methylmalonate semialdehyde => Propanoyl-CoA. (S)-Methylmalonate semialdehyde + CoA + NAD+ <=> Propanoyl-CoA + CO2 + NADH + H+ (R00935, EC 1.2.1.27). Catalysed by malonate-semialdehyde dehydrogenase (acetylating) / methylmalonate-semialdehyde dehydrogenase: ALDH6A1.
- Succinate <=> Succinyl-CoA. GTP + Succinate + CoA <=> GDP + Orthophosphate + Succinyl-CoA (R00432, EC 6.2.1.4). Catalysed by succinyl-CoA synthetase alpha subunit: SUCLG1 (104550337); succinyl-CoA synthetase beta subunit: SUCLG2 (104553600), SUCLA2 (104559632).
- 2-Hydroxybutanoic acid <=> 2-Oxobutanoate. 2-Hydroxybutanoic acid + NAD+ <=> 2-Oxobutanoate + NADH + H+ (R01000, EC 1.1.1.27). Catalysed by L-lactate dehydrogenase: LDHA (104551158), LDHB (104562802).

The pathway described above: Propanoate metabolism - Colius striatus (speckled mousebird)
KEGG pathway csti00640
Class: Metabolism > Carbohydrate metabolism

## Modules complete in this genome
- Propanoyl-CoA metabolism, propanoyl-CoA => succinyl-CoA (M00741)
